Selenocysteinyl-tRNA(Sec) biosynthesis in Ornithinibacillus halophilus

Class: Aminoacyl-tRNA biosynthesis. Proteins placed by automatic annotation (unreviewed entries).

Sub-pathway: L-seryl-tRNA(Sec) from L-serine and tRNA(Sec)
Step 1 of 1: serine--tRNA ligase (EC 6.1.1.11). Genes: serS (SAMN05216225_10662, A0A1M5MUX2)
  tRNA(Ser) + L-serine + ATP = L-seryl-tRNA(Ser) + AMP + diphosphate + H(+) [RHEA:12292]
  tRNA(Sec) + L-serine + ATP = L-seryl-tRNA(Sec) + AMP + diphosphate + H(+) [RHEA:42580]
